# DNA damage response > interstrand crosslink (ICL) repair

Organism: Phyllostachys edulis
Source: MapMan bin assignment (PLAZA 5.0)

DNA damage response > interstrand crosslink (ICL) repair > repair factor (SNM) (1):
- PH02Gene29365

DNA damage response > interstrand crosslink (ICL) repair > dsDNA helicase (FANCJ) (1):
PH02Gene37019

Identifier: 14.8
Parent bin: DNA damage response
Child terms with annotated genes: DNA damage response > interstrand crosslink (ICL) repair > repair factor (SNM) (1); DNA damage response > interstrand crosslink (ICL) repair > dsDNA helicase (FANCJ) (1)
